Organism: Brassica rapa
Source: PlantRegMap (part 5 of 6)

Genes with the motif in their promoter, continued:
LOC103859756, LOC103859759, LOC103859765, LOC103859770, LOC103859774, LOC103859776, LOC103859777, LOC103859789, LOC103859795, LOC103859796, LOC103859797, LOC103859801, LOC103859804, LOC103859811, LOC103859814, LOC103859815, LOC103859816, LOC103859821, LOC103859830, LOC103859832, LOC103859841, LOC103859842, LOC103859845, LOC103859846, LOC103859847,
LOC103859855, LOC103859857, LOC103859866, LOC103859874, LOC103859879, LOC103859891, LOC103859893, LOC103859899, LOC103859900, LOC103859920, LOC103859925, LOC103859932, LOC103859940, LOC103859941, LOC103859942, LOC103859951, LOC103859953, LOC103859954, LOC103859956, LOC103859959, LOC103859963, LOC103859967, LOC103859979, LOC103859983, LOC103859987,
LOC103859990, LOC103859993, LOC103860000, LOC103860010, LOC103860014, LOC103860018, LOC103860020, LOC103860024, LOC103860025, LOC103860027, LOC103860028, LOC103860036, LOC103860038, LOC103860041, LOC103860046, LOC103860047, LOC103860049, LOC103860053, LOC103860062, LOC103860068, LOC103860074, LOC103860078, LOC103860082, LOC103860083, LOC103860098,
LOC103860099, LOC103860100, LOC103860105, LOC103860108, LOC103860110, LOC103860115, LOC103860119, LOC103860123, LOC103860125, LOC103860126, LOC103860137, LOC103860143, LOC103860163, LOC103860164, LOC103860178, LOC103860180, LOC103860186, LOC103860187, LOC103860190, LOC103860192, LOC103860201, LOC103860205, LOC103860206, LOC103860208, LOC103860212,
LOC103860214, LOC103860220, LOC103860223, LOC103860224, LOC103860228, LOC103860242, LOC103860245, LOC103860247, LOC103860251, LOC103860252, LOC103860257, LOC103860260, LOC103860268, LOC103860271, LOC103860276, LOC103860283, LOC103860284, LOC103860288, LOC103860304, LOC103860313, LOC103860319, LOC103860320, LOC103860321, LOC103860336, LOC103860337,
LOC103860339, LOC103860340, LOC103860342, LOC103860343, LOC103860348, LOC103860350, LOC103860352, LOC103860355, LOC103860364, LOC103860365, LOC103860366, LOC103860368, LOC103860369, LOC103860370, LOC103860374, LOC103860377, LOC103860382, LOC103860389, LOC103860393, LOC103860407, LOC103860408, LOC103860413, LOC103860420, LOC103860423, LOC103860432,
LOC103860440, LOC103860443, LOC103860444, LOC103860446, LOC103860448, LOC103860451, LOC103860455, LOC103860462, LOC103860467, LOC103860474, LOC103860475, LOC103860476, LOC103860478, LOC103860479, LOC103860480, LOC103860487, LOC103860493, LOC103860499, LOC103860525, LOC103860529, LOC103860533, LOC103860540, LOC103860543, LOC103860547, LOC103860549,
LOC103860550, LOC103860551, LOC103860553, LOC103860555, LOC103860560, LOC103860562, LOC103860563, LOC103860564, LOC103860569, LOC103860570, LOC103860571, LOC103860574, LOC103860576, LOC103860580, LOC103860589, LOC103860590, LOC103860591, LOC103860608, LOC103860630, LOC103860632, LOC103860633, LOC103860636, LOC103860641, LOC103860643, LOC103860648,
LOC103860656, LOC103860657, LOC103860660, LOC103860667, LOC103860672, LOC103860674, LOC103860678, LOC103860686, LOC103860689, LOC103860691, LOC103860692, LOC103860701, LOC103860702, LOC103860704, LOC103860706, LOC103860709, LOC103860711, LOC103860712, LOC103860722, LOC103860723, LOC103860727, LOC103860730, LOC103860734, LOC103860735, LOC103860736,
LOC103860741, LOC103860743, LOC103860745, LOC103860750, LOC103860751, LOC103860754, LOC103860758, LOC103860763, LOC103860770, LOC103860773, LOC103860774, LOC103860779, LOC103860782, LOC103860783, LOC103860786, LOC103860798, LOC103860800, LOC103860807, LOC103860810, LOC103860812, LOC103860813, LOC103860816, LOC103860825, LOC103860826, LOC103860827,
LOC103860831, LOC103860833, LOC103860842, LOC103860852, LOC103860859, LOC103860867, LOC103860868, LOC103860869, LOC103860877, LOC103860879, LOC103860885, LOC103860891, LOC103860892, LOC103860895, LOC103860902, LOC103860904, LOC103860906, LOC103860907, LOC103860910, LOC103860914, LOC103860922, LOC103860927, LOC103860937, LOC103860939, LOC103860940,
LOC103860941, LOC103860944, LOC103860948, LOC103860950, LOC103860951, LOC103860953, LOC103860956, LOC103860958, LOC103860964, LOC103860966, LOC103860973, LOC103860980, LOC103860984, LOC103860985, LOC103860988, LOC103860994, LOC103860995, LOC103860996, LOC103860997, LOC103860999, LOC103861008, LOC103861010, LOC103861013, LOC103861016, LOC103861020,
LOC103861023, LOC103861024, LOC103861032, LOC103861033, LOC103861034, LOC103861035, LOC103861037, LOC103861038, LOC103861043, LOC103861061, LOC103861074, LOC103861092, LOC103861093, LOC103861094, LOC103861100, LOC103861106, LOC103861109, LOC103861113, LOC103861114, LOC103861142, LOC103861153, LOC103861160, LOC103861161, LOC103861173, LOC103861188,
LOC103861194, LOC103861195, LOC103861197, LOC103861200, LOC103861202, LOC103861203, LOC103861215, LOC103861217, LOC103861219, LOC103861221, LOC103861223, LOC103861225, LOC103861231, LOC103861234, LOC103861236, LOC103861243, LOC103861245, LOC103861246, LOC103861252, LOC103861253, LOC103861272, LOC103861274, LOC103861276, LOC103861280, LOC103861282,
LOC103861296, LOC103861305, LOC103861307, LOC103861308, LOC103861309, LOC103861312, LOC103861317, LOC103861322, LOC103861331, LOC103861332, LOC103861338, LOC103861348, LOC103861350, LOC103861352, LOC103861354, LOC103861355, LOC103861360, LOC103861367, LOC103861379, LOC103861386, LOC103861387, LOC103861388, LOC103861398, LOC103861399, LOC103861427,
LOC103861429, LOC103861430, LOC103861434, LOC103861436, LOC103861441, LOC103861442, LOC103861445, LOC103861451, LOC103861459, LOC103861461, LOC103861465, LOC103861468, LOC103861473, LOC103861474, LOC103861478, LOC103861481, LOC103861486, LOC103861487, LOC103861490, LOC103861491, LOC103861495, LOC103861496, LOC103861497, LOC103861503, LOC103861505,
LOC103861508, LOC103861513, LOC103861516, LOC103861521, LOC103861522, LOC103861524, LOC103861529, LOC103861531, LOC103861536, LOC103861538, LOC103861540, LOC103861541, LOC103861556, LOC103861557, LOC103861558, LOC103861561, LOC103861566, LOC103861569, LOC103861573, LOC103861574, LOC103861583, LOC103861585, LOC103861586, LOC103861594, LOC103861595,
LOC103861597, LOC103861607, LOC103861608, LOC103861611, LOC103861612, LOC103861616, LOC103861628, LOC103861631, LOC103861636, LOC103861645, LOC103861647, LOC103861648, LOC103861651, LOC103861652, LOC103861655, LOC103861674, LOC103861676, LOC103861679, LOC103861684, LOC103861687, LOC103861688, LOC103861692, LOC103861697, LOC103861701, LOC103861716,
LOC103861722, LOC103861723, LOC103861724, LOC103861731, LOC103861740, LOC103861744, LOC103861749, LOC103861751, LOC103861756, LOC103861759, LOC103861763, LOC103861779, LOC103861787, LOC103861790, LOC103861795, LOC103861797, LOC103861799, LOC103861804, LOC103861813, LOC103861814, LOC103861815, LOC103861818, LOC103861820, LOC103861823, LOC103861824,
LOC103861829, LOC103861832, LOC103861836, LOC103861838, LOC103861842, LOC103861843, LOC103861844, LOC103861850, LOC103861852, LOC103861854, LOC103861855, LOC103861857, LOC103861859, LOC103861870, LOC103861876, LOC103861881, LOC103861884, LOC103861891, LOC103861892, LOC103861918, LOC103861921, LOC103861922, LOC103861925, LOC103861928, LOC103861930,
LOC103861931, LOC103861940, LOC103861941, LOC103861942, LOC103861949, LOC103861950, LOC103861958, LOC103861961, LOC103861963, LOC103861964, LOC103861968, LOC103861971, LOC103861972, LOC103861974, LOC103861977, LOC103861986, LOC103861995, LOC103861999, LOC103862008, LOC103862009, LOC103862011, LOC103862018, LOC103862019, LOC103862023, LOC103862024,
LOC103862039, LOC103862045, LOC103862050, LOC103862057, LOC103862060, LOC103862061, LOC103862063, LOC103862064, LOC103862067, LOC103862068, LOC103862072, LOC103862076, LOC103862080, LOC103862088, LOC103862094, LOC103862095, LOC103862101, LOC103862116, LOC103862122, LOC103862126, LOC103862128, LOC103862129, LOC103862135, LOC103862143, LOC103862144,
LOC103862145, LOC103862154, LOC103862158, LOC103862168, LOC103862181, LOC103862183, LOC103862185, LOC103862189, LOC103862190, LOC103862192, LOC103862194, LOC103862195, LOC103862199, LOC103862202, LOC103862203, LOC103862211, LOC103862213, LOC103862215, LOC103862216, LOC103862219, LOC103862224, LOC103862230, LOC103862231, LOC103862234, LOC103862238,
LOC103862241, LOC103862250, LOC103862262, LOC103862265, LOC103862267, LOC103862269, LOC103862275, LOC103862280, LOC103862293, LOC103862294, LOC103862295, LOC103862298, LOC103862302, LOC103862303, LOC103862305, LOC103862307, LOC103862308, LOC103862317, LOC103862318, LOC103862322, LOC103862329, LOC103862332, LOC103862336, LOC103862338, LOC103862339,
LOC103862342, LOC103862343, LOC103862344, LOC103862345, LOC103862350, LOC103862355, LOC103862357, LOC103862358, LOC103862360, LOC103862363, LOC103862364, LOC103862368, LOC103862370, LOC103862371, LOC103862373, LOC103862379, LOC103862389, LOC103862390, LOC103862396, LOC103862400, LOC103862403, LOC103862408, LOC103862413, LOC103862414, LOC103862416,
LOC103862417, LOC103862422, LOC103862428, LOC103862438, LOC103862444, LOC103862446, LOC103862453, LOC103862454, LOC103862455, LOC103862456, LOC103862458, LOC103862463, LOC103862467, LOC103862471, LOC103862472, LOC103862477, LOC103862480, LOC103862482, LOC103862484, LOC103862486, LOC103862489, LOC103862504, LOC103862507, LOC103862517, LOC103862518,
LOC103862519, LOC103862524, LOC103862526, LOC103862535, LOC103862541, LOC103862547, LOC103862552, LOC103862554, LOC103862557, LOC103862559, LOC103862564, LOC103862565, LOC103862570, LOC103862572, LOC103862579, LOC103862589, LOC103862604, LOC103862605, LOC103862607, LOC103862610, LOC103862615, LOC103862621, LOC103862622, LOC103862625, LOC103862639,
LOC103862640, LOC103862641, LOC103862643, LOC103862644, LOC103862646, LOC103862649, LOC103862654, LOC103862675, LOC103862676, LOC103862677, LOC103862678, LOC103862701, LOC103862707, LOC103862708, LOC103862712, LOC103862716, LOC103862722, LOC103862723, LOC103862726, LOC103862727, LOC103862728, LOC103862729, LOC103862730, LOC103862731, LOC103862736,
LOC103862743, LOC103862748, LOC103862749, LOC103862750, LOC103862759, LOC103862765, LOC103862771, LOC103862777, LOC103862785, LOC103862787, LOC103862788, LOC103862789, LOC103862790, LOC103862797, LOC103862802, LOC103862803, LOC103862807, LOC103862808, LOC103862809, LOC103862810, LOC103862814, LOC103862815, LOC103862821, LOC103862823, LOC103862824,
LOC103862826, LOC103862832, LOC103862838, LOC103862843, LOC103862847, LOC103862848, LOC103862851, LOC103862854, LOC103862857, LOC103862860, LOC103862861, LOC103862864, LOC103862870, LOC103862872, LOC103862888, LOC103862890, LOC103862897, LOC103862898, LOC103862900, LOC103862901, LOC103862905, LOC103862917, LOC103862923, LOC103862924, LOC103862925,
LOC103862927, LOC103862928, LOC103862933, LOC103862941, LOC103862949, LOC103862957, LOC103862959, LOC103862965, LOC103862966, LOC103862967, LOC103862969, LOC103862981, LOC103862984, LOC103862992, LOC103862996, LOC103863011, LOC103863016, LOC103863021, LOC103863022, LOC103863024, LOC103863028, LOC103863029, LOC103863036, LOC103863046, LOC103863048,
LOC103863059, LOC103863060, LOC103863063, LOC103863064, LOC103863066, LOC103863081, LOC103863082, LOC103863083, LOC103863085, LOC103863092, LOC103863097, LOC103863111, LOC103863112, LOC103863115, LOC103863123, LOC103863125, LOC103863131, LOC103863135, LOC103863142, LOC103863155, LOC103863157, LOC103863160, LOC103863166, LOC103863169, LOC103863174,
LOC103863176, LOC103863180, LOC103863194, LOC103863196, LOC103863204, LOC103863207, LOC103863209, LOC103863211, LOC103863212, LOC103863214, LOC103863215, LOC103863217, LOC103863219, LOC103863221, LOC103863232, LOC103863238, LOC103863245, LOC103863255, LOC103863260, LOC103863262, LOC103863267, LOC103863272, LOC103863273, LOC103863274, LOC103863275,
LOC103863279, LOC103863284, LOC103863290, LOC103863295, LOC103863299, LOC103863305, LOC103863313, LOC103863315, LOC103863324, LOC103863338, LOC103863342, LOC103863347, LOC103863348, LOC103863358, LOC103863359, LOC103863361, LOC103863366, LOC103863367, LOC103863379, LOC103863388, LOC103863389, LOC103863391, LOC103863393, LOC103863396, LOC103863398,
LOC103863400, LOC103863405, LOC103863406, LOC103863413, LOC103863414, LOC103863415, LOC103863416, LOC103863418, LOC103863421, LOC103863431, LOC103863432, LOC103863441, LOC103863442, LOC103863454, LOC103863462, LOC103863470, LOC103863477, LOC103863480, LOC103863481, LOC103863492, LOC103863495, LOC103863496, LOC103863500, LOC103863505, LOC103863508,
LOC103863514, LOC103863517, LOC103863524, LOC103863527, LOC103863546, LOC103863550, LOC103863551, LOC103863554, LOC103863576, LOC103863580, LOC103863581, LOC103863585, LOC103863590, LOC103863596, LOC103863603, LOC103863607, LOC103863608, LOC103863610, LOC103863611, LOC103863613, LOC103863615, LOC103863618, LOC103863621, LOC103863622, LOC103863624,
LOC103863633, LOC103863640, LOC103863645, LOC103863649, LOC103863655, LOC103863661, LOC103863662, LOC103863664, LOC103863665, LOC103863673, LOC103863693, LOC103863705, LOC103863706, LOC103863716, LOC103863726, LOC103863728, LOC103863729, LOC103863739, LOC103863740, LOC103863748, LOC103863750, LOC103863752, LOC103863757, LOC103863763, LOC103863765,
LOC103863778, LOC103863781, LOC103863790, LOC103863792, LOC103863803, LOC103863808, LOC103863817, LOC103863831, LOC103863839, LOC103863843, LOC103863845, LOC103863846, LOC103863852, LOC103863862, LOC103863867, LOC103863872, LOC103863873, LOC103863880, LOC103863889, LOC103863890, LOC103863891, LOC103863894, LOC103863896, LOC103863897, LOC103863903,
LOC103863905, LOC103863906, LOC103863907, LOC103863910, LOC103863924, LOC103863925, LOC103863932, LOC103863945, LOC103863960, LOC103863963, LOC103863968, LOC103863969, LOC103863974, LOC103863976, LOC103863984, LOC103863988, LOC103863994, LOC103863999, LOC103864006, LOC103864010, LOC103864011, LOC103864012, LOC103864014, LOC103864015, LOC103864019,
LOC103864020, LOC103864025, LOC103864026, LOC103864028, LOC103864031, LOC103864034, LOC103864038, LOC103864040, LOC103864042, LOC103864045, LOC103864048, LOC103864050, LOC103864055, LOC103864063, LOC103864069, LOC103864072, LOC103864073, LOC103864075, LOC103864081, LOC103864082, LOC103864084, LOC103864091, LOC103864092, LOC103864093, LOC103864097,
LOC103864099, LOC103864107, LOC103864108, LOC103864109, LOC103864110, LOC103864111, LOC103864112, LOC103864122, LOC103864125, LOC103864133, LOC103864134, LOC103864138, LOC103864139, LOC103864140, LOC103864143, LOC103864145, LOC103864161, LOC103864167, LOC103864170, LOC103864175, LOC103864176, LOC103864177, LOC103864204, LOC103864213, LOC103864215,
LOC103864227, LOC103864229, LOC103864231, LOC103864238, LOC103864240, LOC103864242, LOC103864250, LOC103864251, LOC103864260, LOC103864263, LOC103864265, LOC103864267, LOC103864272, LOC103864276, LOC103864279, LOC103864286, LOC103864290, LOC103864291, LOC103864294, LOC103864299, LOC103864302, LOC103864304, LOC103864306, LOC103864307, LOC103864316,
LOC103864319, LOC103864334, LOC103864339, LOC103864345, LOC103864349, LOC103864350, LOC103864351, LOC103864356, LOC103864359, LOC103864360, LOC103864361, LOC103864364, LOC103864369, LOC103864371, LOC103864372, LOC103864374, LOC103864375, LOC103864380, LOC103864381, LOC103864382, LOC103864396, LOC103864424, LOC103864442, LOC103864444, LOC103864445,
LOC103864447, LOC103864451, LOC103864461, LOC103864463, LOC103864464, LOC103864465, LOC103864470, LOC103864471, LOC103864472, LOC103864473, LOC103864478, LOC103864483, LOC103864485, LOC103864486, LOC103864488, LOC103864490, LOC103864492, LOC103864494, LOC103864501, LOC103864505, LOC103864508, LOC103864511, LOC103864514, LOC103864550, LOC103864553,
LOC103864558, LOC103864559, LOC103864561, LOC103864562, LOC103864566, LOC103864574, LOC103864587, LOC103864592, LOC103864593, LOC103864611, LOC103864612, LOC103864613, LOC103864615, LOC103864617, LOC103864624, LOC103864626, LOC103864643, LOC103864659, LOC103864661, LOC103864666, LOC103864667, LOC103864669, LOC103864672, LOC103864694, LOC103864695,
LOC103864699, LOC103864705, LOC103864711, LOC103864720, LOC103864721, LOC103864724, LOC103864734, LOC103864736, LOC103864743, LOC103864747, LOC103864748, LOC103864755, LOC103864763, LOC103864767, LOC103864768, LOC103864769, LOC103864770, LOC103864776, LOC103864795, LOC103864800, LOC103864801, LOC103864805, LOC103864808, LOC103864809, LOC103864812,
LOC103864816, LOC103864818, LOC103864838, LOC103864842, LOC103864846, LOC103864855, LOC103864858, LOC103864869, LOC103864870, LOC103864879, LOC103864884, LOC103864888, LOC103864890, LOC103864891, LOC103864893, LOC103864902, LOC103864904, LOC103864906, LOC103864913, LOC103864923, LOC103864926, LOC103864927, LOC103864931, LOC103864932, LOC103864939,
LOC103864942, LOC103864948, LOC103864951, LOC103864954, LOC103864965, LOC103864966, LOC103864969, LOC103864972, LOC103864974, LOC103864978, LOC103864983, LOC103864984, LOC103864985, LOC103864997, LOC103864998, LOC103864999, LOC103865003, LOC103865006, LOC103865014, LOC103865017, LOC103865018, LOC103865020, LOC103865024, LOC103865026, LOC103865031,
LOC103865032, LOC103865034, LOC103865037, LOC103865050, LOC103865057, LOC103865064, LOC103865065, LOC103865066, LOC103865074, LOC103865075, LOC103865084, LOC103865087, LOC103865088, LOC103865093, LOC103865095, LOC103865096, LOC103865103, LOC103865105, LOC103865106, LOC103865109, LOC103865117, LOC103865118, LOC103865121, LOC103865133, LOC103865134,
LOC103865135, LOC103865136, LOC103865138, LOC103865140, LOC103865141, LOC103865162, LOC103865163, LOC103865164, LOC103865174, LOC103865178, LOC103865189, LOC103865200, LOC103865204, LOC103865209, LOC103865216, LOC103865217, LOC103865220, LOC103865224, LOC103865226, LOC103865228, LOC103865229, LOC103865231, LOC103865233, LOC103865234, LOC103865239,
LOC103865242, LOC103865248, LOC103865251, LOC103865252, LOC103865253, LOC103865254, LOC103865257, LOC103865259, LOC103865261, LOC103865262, LOC103865267, LOC103865268, LOC103865270, LOC103865273, LOC103865276, LOC103865282, LOC103865283, LOC103865284, LOC103865291, LOC103865296, LOC103865299, LOC103865312, LOC103865321, LOC103865328, LOC103865336,
LOC103865340, LOC103865341, LOC103865348, LOC103865352, LOC103865360, LOC103865374, LOC103865375, LOC103865379, LOC103865387, LOC103865395, LOC103865402, LOC103865421, LOC103865427, LOC103865430, LOC103865437, LOC103865440, LOC103865441, LOC103865448, LOC103865449, LOC103865452, LOC103865453, LOC103865454, LOC103865455, LOC103865461, LOC103865464,
LOC103865467, LOC103865470, LOC103865472, LOC103865474, LOC103865476, LOC103865490, LOC103865495, LOC103865502, LOC103865507, LOC103865508, LOC103865518, LOC103865522, LOC103865531, LOC103865533, LOC103865535, LOC103865540, LOC103865541, LOC103865545, LOC103865548, LOC103865549, LOC103865557, LOC103865560, LOC103865562, LOC103865563, LOC103865564,
LOC103865575, LOC103865577, LOC103865583, LOC103865584, LOC103865591, LOC103865595, LOC103865596, LOC103865600, LOC103865605, LOC103865607, LOC103865621, LOC103865624, LOC103865626, LOC103865632, LOC103865637, LOC103865639, LOC103865642, LOC103865644, LOC103865648, LOC103865649, LOC103865651, LOC103865652, LOC103865653, LOC103865661, LOC103865665,
LOC103865668, LOC103865672, LOC103865675, LOC103865676, LOC103865677, LOC103865678, LOC103865686, LOC103865693, LOC103865695, LOC103865696, LOC103865699, LOC103865703, LOC103865706, LOC103865707, LOC103865711, LOC103865713, LOC103865714, LOC103865717, LOC103865735, LOC103865751, LOC103865752, LOC103865754, LOC103865759, LOC103865775, LOC103865778,
LOC103865781, LOC103865785, LOC103865796, LOC103865798, LOC103865820, LOC103865824, LOC103865826, LOC103865827, LOC103865830, LOC103865834, LOC103865835, LOC103865836, LOC103865843, LOC103865845, LOC103865846, LOC103865855, LOC103865856, LOC103865857, LOC103865858, LOC103865861, LOC103865864, LOC103865865, LOC103865880, LOC103865891, LOC103865892,
LOC103865893, LOC103865897, LOC103865900, LOC103865902, LOC103865909, LOC103865918, LOC103865922, LOC103865923, LOC103865925, LOC103865928, LOC103865931, LOC103865940, LOC103865944, LOC103865945, LOC103865949, LOC103865952, LOC103865953, LOC103865954, LOC103865956, LOC103865961, LOC103865971, LOC103865977, LOC103866013, LOC103866023, LOC103866025,
LOC103866027, LOC103866034, LOC103866035, LOC103866036, LOC103866038, LOC103866039, LOC103866040, LOC103866050, LOC103866052, LOC103866053, LOC103866063, LOC103866068, LOC103866081, LOC103866095, LOC103866098, LOC103866102, LOC103866103, LOC103866105, LOC103866106, LOC103866111, LOC103866114, LOC103866116, LOC103866122, LOC103866128, LOC103866132,
LOC103866139, LOC103866140, LOC103866149, LOC103866152, LOC103866158, LOC103866159, LOC103866160, LOC103866161, LOC103866166, LOC103866167, LOC103866172, LOC103866181, LOC103866182, LOC103866184, LOC103866186, LOC103866187, LOC103866190, LOC103866196, LOC103866198, LOC103866201, LOC103866203, LOC103866205, LOC103866207, LOC103866208, LOC103866213,
LOC103866217, LOC103866225, LOC103866226, LOC103866228, LOC103866230, LOC103866231, LOC103866238, LOC103866240, LOC103866242, LOC103866244, LOC103866245, LOC103866246, LOC103866253, LOC103866254, LOC103866256, LOC103866259, LOC103866260, LOC103866261, LOC103866268, LOC103866271, LOC103866273, LOC103866277, LOC103866282, LOC103866285, LOC103866289,
LOC103866294, LOC103866304, LOC103866305, LOC103866307, LOC103866311, LOC103866314, LOC103866317, LOC103866320, LOC103866325, LOC103866326, LOC103866327, LOC103866330, LOC103866333, LOC103866335, LOC103866340, LOC103866343, LOC103866348, LOC103866350, LOC103866357, LOC103866358, LOC103866372, LOC103866373, LOC103866379, LOC103866383, LOC103866384,
LOC103866385, LOC103866394, LOC103866396, LOC103866398, LOC103866402, LOC103866403, LOC103866411, LOC103866413, LOC103866419, LOC103866431, LOC103866433, LOC103866441, LOC103866444, LOC103866454, LOC103866461, LOC103866465, LOC103866466, LOC103866469, LOC103866478, LOC103866482, LOC103866484, LOC103866486, LOC103866487, LOC103866488, LOC103866489,
LOC103866490, LOC103866496, LOC103866499, LOC103866509, LOC103866512, LOC103866516, LOC103866519, LOC103866524, LOC103866526, LOC103866527, LOC103866529, LOC103866530, LOC103866533, LOC103866539, LOC103866541, LOC103866551, LOC103866555, LOC103866556, LOC103866563, LOC103866564, LOC103866568, LOC103866576, LOC103866584, LOC103866585, LOC103866588,
LOC103866589, LOC103866590, LOC103866592, LOC103866601, LOC103866603, LOC103866604, LOC103866605, LOC103866606, LOC103866608, LOC103866611, LOC103866612, LOC103866618, LOC103866620, LOC103866621, LOC103866631, LOC103866635, LOC103866643, LOC103866645, LOC103866646, LOC103866648, LOC103866651, LOC103866652, LOC103866653, LOC103866665, LOC103866672,
LOC103866674, LOC103866676, LOC103866677, LOC103866681, LOC103866687, LOC103866688, LOC103866691, LOC103866692, LOC103866693, LOC103866698, LOC103866703, LOC103866704, LOC103866705, LOC103866709, LOC103866710, LOC103866714, LOC103866722, LOC103866729, LOC103866731, LOC103866735, LOC103866737, LOC103866741, LOC103866742, LOC103866745, LOC103866746,
LOC103866749, LOC103866750, LOC103866755, LOC103866758, LOC103866759, LOC103866760, LOC103866761, LOC103866764, LOC103866767, LOC103866768, LOC103866773, LOC103866776, LOC103866786, LOC103866787, LOC103866792, LOC103866793, LOC103866794, LOC103866796, LOC103866799, LOC103866803, LOC103866806, LOC103866809, LOC103866813, LOC103866822, LOC103866823,
LOC103866833, LOC103866843, LOC103866844, LOC103866849, LOC103866859, LOC103866867, LOC103866868, LOC103866871, LOC103866873, LOC103866875, LOC103866877, LOC103866883, LOC103866888, LOC103866889, LOC103866890, LOC103866891, LOC103866892, LOC103866893, LOC103866895, LOC103866897, LOC103866899, LOC103866901, LOC103866905, LOC103866911, LOC103866912,
LOC103866913, LOC103866927, LOC103866928, LOC103866932, LOC103866942, LOC103866943, LOC103866953, LOC103866954, LOC103866956, LOC103866969, LOC103866973, LOC103866974, LOC103866979, LOC103866985, LOC103866987, LOC103866988, LOC103866995, LOC103866998, LOC103866999, LOC103867003, LOC103867005, LOC103867008, LOC103867016, LOC103867024, LOC103867043,
LOC103867049, LOC103867057, LOC103867059, LOC103867061, LOC103867062, LOC103867063, LOC103867070, LOC103867071, LOC103867080, LOC103867081, LOC103867082, LOC103867084, LOC103867085, LOC103867088, LOC103867089, LOC103867091, LOC103867092, LOC103867093, LOC103867094, LOC103867105, LOC103867107, LOC103867108, LOC103867116, LOC103867122, LOC103867123,
LOC103867126, LOC103867128, LOC103867129, LOC103867135, LOC103867136, LOC103867138, LOC103867139, LOC103867141, LOC103867146, LOC103867150, LOC103867151, LOC103867152, LOC103867153, LOC103867174, LOC103867175, LOC103867182, LOC103867183, LOC103867186, LOC103867190, LOC103867191, LOC103867192, LOC103867201, LOC103867206, LOC103867207, LOC103867212,
LOC103867214, LOC103867227, LOC103867228, LOC103867230, LOC103867240, LOC103867246, LOC103867253, LOC103867254, LOC103867259, LOC103867267, LOC103867269, LOC103867274, LOC103867275, LOC103867283, LOC103867285, LOC103867286, LOC103867296, LOC103867297, LOC103867299, LOC103867302, LOC103867310, LOC103867312, LOC103867318, LOC103867319, LOC103867320,
LOC103867321, LOC103867328, LOC103867339, LOC103867344, LOC103867350, LOC103867353, LOC103867360, LOC103867372, LOC103867385, LOC103867387, LOC103867390, LOC103867391, LOC103867393, LOC103867394, LOC103867395, LOC103867401, LOC103867421, LOC103867425, LOC103867426, LOC103867430, LOC103867434, LOC103867440, LOC103867442, LOC103867452, LOC103867471,
LOC103867482, LOC103867487, LOC103867490, LOC103867499, LOC103867501, LOC103867509, LOC103867510, LOC103867511, LOC103867512, LOC103867514, LOC103867515, LOC103867516, LOC103867517, LOC103867525, LOC103867527, LOC103867531, LOC103867533, LOC103867535, LOC103867537, LOC103867541, LOC103867542, LOC103867543, LOC103867544, LOC103867545, LOC103867547,
LOC103867551, LOC103867553, LOC103867558, LOC103867562, LOC103867563, LOC103867565, LOC103867566, LOC103867567, LOC103867568, LOC103867572, LOC103867580, LOC103867582, LOC103867584, LOC103867586, LOC103867587, LOC103867593, LOC103867595, LOC103867597, LOC103867599, LOC103867616, LOC103867617, LOC103867618, LOC103867620, LOC103867623, LOC103867626,
LOC103867629, LOC103867632, LOC103867643, LOC103867644, LOC103867645, LOC103867647, LOC103867651, LOC103867659, LOC103867661, LOC103867666, LOC103867667, LOC103867675, LOC103867677, LOC103867683, LOC103867687, LOC103867694, LOC103867696, LOC103867699, LOC103867701, LOC103867705, LOC103867711, LOC103867712, LOC103867715, LOC103867720, LOC103867727,
LOC103867742, LOC103867743, LOC103867752, LOC103867754, LOC103867755, LOC103867758, LOC103867765, LOC103867770, LOC103867776, LOC103867778, LOC103867784, LOC103867788, LOC103867789, LOC103867805, LOC103867816, LOC103867829, LOC103867834, LOC103867836, LOC103867841, LOC103867843, LOC103867852, LOC103867854, LOC103867863, LOC103867874, LOC103867877

Regulon: LOC103830249 targets
